A KEGG organism pathway
Organism: Fulmarus glacialis (Northern fulmar) (Eukaryotes > Animals > Birds > other Neoaves)
Projected from a reference pathway through KEGG orthologs, so not all of it need apply to this organism.

[Reaction sequence 1]
1) N-Acylsphingosine => Galactosylceramide. UDP-alpha-D-galactose + N-Acylsphingosine <=> UDP + Galactosylceramide (R01500, EC 2.4.1.47). Catalysed by ceramide galactosyltransferase: 104070646, UGT8 (104075856).
2) Galactosylceramide => Sulfatide. 3'-Phosphoadenylyl sulfate + Galactosylceramide <=> Adenosine 3',5'-bisphosphate + Sulfatide (R04017, EC 2.8.2.11). Catalysed by galactosylceramide sulfotransferase: GAL3ST1 (104073015).
3) New starting compound: 1-Alkyl-2-acylglycerol => Galactosyl-1-alkyl-2-acylglycerol. 1-Alkyl-2-acylglycerol + UDP-alpha-D-galactose <=> Galactosyl-1-alkyl-2-acylglycerol + UDP (R10804, EC 2.4.1.47). Catalysed by ceramide galactosyltransferase: 104070646, UGT8.
4) Galactosyl-1-alkyl-2-acylglycerol => Seminolipid. 3'-Phosphoadenylyl sulfate + Galactosyl-1-alkyl-2-acylglycerol <=> Adenosine 3',5'-bisphosphate + Seminolipid (R10805, EC 2.8.2.11). Catalysed by galactosylceramide sulfotransferase: GAL3ST1.

[Further reactions]
1-(1-Alkenyl)-sn-glycero-3-phosphocholine => sn-Glycero-3-phosphocholine. 1-(1-Alkenyl)-sn-glycero-3-phosphocholine + H2O <=> Aldehyde + sn-Glycero-3-phosphocholine (R02745, EC 3.3.2.2). Catalysed by alkenylglycerophosphocholine hydrolase: TMEM86A (104073714).
sn-Glycero-3-phosphoethanolamine => 1-(1-Alkenyl)-sn-glycero-3-phosphoethanolamine. 1-(1-Alkenyl)-sn-glycero-3-phosphoethanolamine + H2O <=> Aldehyde + sn-Glycero-3-phosphoethanolamine (R03415, EC 3.3.2.2). Catalysed by alkenylglycerophosphocholine hydrolase: TMEM86A.
O-1-Alk-1-enyl-2-acyl-sn-glycero-3-phosphoethanolamine => 1-(1-Alkenyl)-sn-glycero-3-phosphoethanolamine. O-1-Alk-1-enyl-2-acyl-sn-glycero-3-phosphoethanolamine + H2O <=> 1-(1-Alkenyl)-sn-glycero-3-phosphoethanolamine + Carboxylate (R07379, EC 3.1.1.4). Catalysed by secretory phospholipase A2: PLA2G12A (104069373), 104072202, PLA2G12B (104073260), 104074046, 104076295, 104076297, PLA2G1B (104082508), 104084372; cytosolic phospholipase A2: 104070557, 104074814, PLA2G4F (104075116), 104080318, 104080320, 104080418, 104083875, 104083876, 104083877; calcium-independent phospholipase A2: PLA2G6 (104077258).
1-(1-Alkenyl)-sn-glycero-3-phosphoethanolamine => 1-(1-Alkenyl)-sn-glycerol. 1-(1-Alkenyl)-sn-glycero-3-phosphoethanolamine + H2O <=> 1-(1-Alkenyl)-sn-glycerol + Ethanolamine phosphate (R07380, EC 3.1.4.-). Catalysed by ectonucleotide pyrophosphatase/phosphodiesterase family member 6: ENPP6 (104074411).
1-(1-Alkenyl)-sn-glycero-3-phosphoethanolamine => 1-(1-Alkenyl)-sn-glycero-3-phosphate. 1-(1-Alkenyl)-sn-glycero-3-phosphoethanolamine + H2O <=> 1-(1-Alkenyl)-sn-glycero-3-phosphate + Ethanolamine (R07388, EC 3.1.4.39). Catalysed by lysophospholipase D: GDPD1 (104075000).
O-1-Alk-1-enyl-2-acyl-sn-glycero-3-phosphoethanolamine <=> 1-Alkenyl-2-acylglycerol. O-1-Alk-1-enyl-2-acyl-sn-glycero-3-phosphoethanolamine + CMP <=> 1-Alkenyl-2-acylglycerol + CDP-ethanolamine (R07384, EC 2.7.8.1). Catalysed by ethanolaminephosphotransferase: SELENOI (104080756), 104083121; choline/ethanolamine phosphotransferase: CEPT1 (104080722).
O-1-Alk-1-enyl-2-acyl-sn-glycero-3-phosphoethanolamine => 2-Acyl-1-(1-alkenyl)-sn-glycero-3-phosphate. O-1-Alk-1-enyl-2-acyl-sn-glycero-3-phosphoethanolamine + H2O <=> 2-Acyl-1-(1-alkenyl)-sn-glycero-3-phosphate + Ethanolamine (R07385, EC 3.1.4.4). Catalysed by phospholipase D1/2: PLD1 (104077558); phospholipase D3/4: PLD4 (104077276), PLD3 (104077591).
1-Alkyl-2-acetyl-sn-glycerol => 2-Acetyl-1-alkyl-sn-glycero-3-phosphocholine. CDP-choline + 1-Alkyl-2-acetyl-sn-glycerol <=> CMP + 2-Acetyl-1-alkyl-sn-glycero-3-phosphocholine (R04321, EC 2.7.8.2). Catalysed by diacylglycerol cholinephosphotransferase: 104071781; choline/ethanolamine phosphotransferase: CEPT1.
2-Acetyl-1-alkyl-sn-glycero-3-phosphocholine => 1-Organyl-2-lyso-sn-glycero-3-phosphocholine. 2-Acetyl-1-alkyl-sn-glycero-3-phosphocholine + H2O <=> 1-Organyl-2-lyso-sn-glycero-3-phosphocholine + Acetate (R04452, EC 3.1.1.47). Catalysed by platelet-activating factor acetylhydrolase: PLA2G7 (104073382), PAFAH2 (104073983); platelet-activating factor acetylhydrolase IB subunit alpha: PAFAH1B1 (104078154); platelet-activating factor acetylhydrolase IB subunit beta/gamma: PAFAH1B2 (104071134).
1-Organyl-2-lyso-sn-glycero-3-phosphocholine => 2-Acetyl-1-alkyl-sn-glycero-3-phosphocholine. Acetyl-CoA + 1-Organyl-2-lyso-sn-glycero-3-phosphocholine <=> CoA + 2-Acetyl-1-alkyl-sn-glycero-3-phosphocholine (R03437, EC 2.3.1.67). Catalysed by lysophosphatidylcholine acyltransferase / lyso-PAF acetyltransferase: LPCAT1 (104080994), 104084341.
1-Organyl-2-lyso-sn-glycero-3-phosphocholine => 1-Radyl-2-acyl-sn-glycero-3-phosphocholine. Acyl-CoA + 1-Organyl-2-lyso-sn-glycero-3-phosphocholine <=> CoA + 1-Radyl-2-acyl-sn-glycero-3-phosphocholine (R03438, EC 2.3.1.23). Catalysed by lysophosphatidylcholine acyltransferase / lyso-PAF acetyltransferase: LPCAT1, 104084341.
1-Radyl-2-acyl-sn-glycero-3-phosphocholine => 1-Organyl-2-lyso-sn-glycero-3-phosphocholine. 1-Radyl-2-acyl-sn-glycero-3-phosphocholine + H2O <=> 1-Organyl-2-lyso-sn-glycero-3-phosphocholine + Carboxylate (R07387, EC 3.1.1.4). Catalysed by secretory phospholipase A2: PLA2G12A, 104072202, PLA2G12B, 104074046, 104076295, 104076297, PLA2G1B, 104084372; cytosolic phospholipase A2: 104070557, 104074814, PLA2G4F, 104080318, 104080320, 104080418, 104083875, 104083876, 104083877; calcium-independent phospholipase A2: PLA2G6.
2-Acyl-1-alkyl-sn-glycero-3-phosphate => 1-Alkyl-2-acylglycerol. 2-Acyl-1-alkyl-sn-glycero-3-phosphate + H2O <=> 1-Alkyl-2-acylglycerol + Orthophosphate (R04162, EC 3.1.3.4). Catalysed by phospholipid phosphatase: PLPP3 (104070174), PLPP1 (104077723), PLPP2 (104078918).
1-Alkyl-2-acylglycerol => 1-Alkyl-2-acylglycerophosphoethanolamine. CDP-ethanolamine + 1-Alkyl-2-acylglycerol <=> CMP + 1-Alkyl-2-acylglycerophosphoethanolamine (R06364, EC 2.7.8.1). Catalysed by ethanolaminephosphotransferase: SELENOI, 104083121; choline/ethanolamine phosphotransferase: CEPT1.
1-Alkyl-2-acylglycerophosphoethanolamine => O-1-Alk-1-enyl-2-acyl-sn-glycero-3-phosphoethanolamine. 1-Alkyl-2-acylglycerophosphoethanolamine + 2 Ferrocytochrome b5 + Oxygen + 2 H+ <=> O-1-Alk-1-enyl-2-acyl-sn-glycero-3-phosphoethanolamine + 2 Ferricytochrome b5 + 2 H2O (R04571, EC 1.14.19.77). Catalysed by plasmanylethanolamine desaturase: PEDS1 (104071417).
1-Alkyl-2-acylglycerol => 1-Radyl-2-acyl-sn-glycero-3-phosphocholine. 1-Alkyl-2-acylglycerol + CDP-choline <=> 1-Radyl-2-acyl-sn-glycero-3-phosphocholine + CMP (R07389, EC 2.7.8.2). Catalysed by diacylglycerol cholinephosphotransferase: 104071781; choline/ethanolamine phosphotransferase: CEPT1.
Acylglycerone phosphate => O-Alkylglycerone phosphate. Acylglycerone phosphate + Long-chain alcohol <=> O-Alkylglycerone phosphate + Long-chain acid anion (R04311, EC 2.5.1.26). Catalysed by alkyldihydroxyacetonephosphate synthase: AGPS (104080691).

Name of this pathway: Ether lipid metabolism - Fulmarus glacialis (Northern fulmar)
KEGG pathway fga00565
Class: Metabolism > Lipid metabolism

[Modules complete in this genome]
Sulfoglycolipids biosynthesis, ceramide/1-alkyl-2-acylglycerol => sulfatide/seminolipid (M00067)
